MapMan bin: Vesicle trafficking > target membrane tethering > TRAPP (Trafficking-Protein-Particle) complexes > TRAPP-I/II/III complex-shared components > TRAPP-C12 component
Species: Arabidopsis thaliana
Database: MapMan bin assignment (Mercator4 X4, Ensembl Plants 39)
Identifier: 22.7.7.1.8
Parent bin: Vesicle trafficking > target membrane tethering > TRAPP (Trafficking-Protein-Particle) complexes > TRAPP-I/II/III complex-shared components

Genes assigned to this bin (1):
- AT4G39820 (Tetratricopeptide repeat (TPR)-like superfamily protein)
